(R)-pantothenate biosynthesis in Roseovarius marisflavi

Class: Cofactor biosynthesis. Proteins placed by automatic annotation (unreviewed entries).

Sub-pathway: (R)-pantoate from 3-methyl-2-oxobutanoate
Step 1 of 2: 3-methyl-2-oxobutanoate hydroxymethyltransferase (EC 2.1.2.11). Genes: panB (SAMN05444414_106133, A0A1M6YE64)
  (6R)-5,10-methylene-5,6,7,8-tetrahydrofolate + 3-methyl-2-oxobutanoate + H2O = 2-dehydropantoate + (6S)-5,6,7,8-tetrahydrofolate [RHEA:11824]
Step 2 of 2: 2-dehydropantoate 2-reductase (EC 1.1.1.169). Genes: SAMN05444414_108141 (A0A1M6Z287)
  (R)-pantoate + NADP(+) = 2-dehydropantoate + NADPH + H(+) [RHEA:16233]

Sub-pathway: (R)-pantothenate from (R)-pantoate and beta-alanine
Step 1 of 1: pantoate--beta-alanine ligase (AMP-forming) (EC 6.3.2.1). Genes: panC (SAMN05444414_106132, A0A1M6YEL9)
  (R)-pantoate + beta-alanine + ATP = (R)-pantothenate + AMP + diphosphate + H(+) [RHEA:10912]
